Pathway: Glycosylphosphatidylinositol (GPI)-anchor biosynthesis - Suncus etruscus (white-toothed pygmy shrew)
KEGG pathway setr00563
Organism: Suncus etruscus (white-toothed pygmy shrew) (Eukaryotes > Animals > Mammals > Eulipotyphla)
Projected from a reference pathway through KEGG orthologs, so not all of it need apply to this organism.
Class: Metabolism > Glycan biosynthesis and metabolism

Cell surface proteins can be attached to the cell membrane via the glycolipid structure called glycosylphosphatidylinositol (GPI) anchor. Hundreds of GPI-anchored proteins have been identified in many eukaryotes ranging from protozoa and fungi to mammals. All protein-linked GPI anchors share a common core structure, characterized by the substructure Man (a1-4) GlcN (a1-6) myo-inositol-1P-lipid. Biosynthesis of GPI anchors proceeds in three stages: (i) preassembly of a GPI precursor in the ER membrane, (ii) attachment of the GPI to the C-terminus of a newly synthesized protein in the lumen of the ER, and (iii) lipid remodeling and/or carbohydrate side-chain modifications in the ER and the Golgi. Defects of GPI anchor biosynthesis gene result in a genetic disorder, paroxysmal nocturnal hemoglobinuria.

GPI-anchor remodeling (module M00983, complete in this genome):
1. C22970 => C22971. C22970 + H2O <=> C22971 + Hexadecanoic acid (R13398, EC 3.-.-.-). Catalysed by GPI inositol-deacylase: PGAP1 (126008900).
2. C22971 => C22963. C22971 + H2O <=> C22963 + Ethanolamine phosphate (R13399, EC 3.1.-.-). Catalysed by ethanolamine phosphate phosphodiesterase: MPPE1 (126003750).
3. C22963 => C22964. C22963 + H2O <=> C22964 + Unsaturated fatty acid (R13394, EC 3.1.1.-). Catalysed by post-GPI attachment to proteins factor 3: PGAP3 (126018699).
4. C22964 => C22965. C22964 + Stearoyl-CoA <=> C22965 + CoA (R13396, EC 2.3.1.-). Catalysed by post-GPI attachment to proteins factor 2: PGAP2 (126018286).

GPI-anchor biosynthesis, core oligosaccharide (module M00065, partly present):
1. 1-Phosphatidyl-D-myo-inositol => (GlcNAc)1 (Ino-P)1. UDP-N-acetyl-D-glucosamine + 1-Phosphatidyl-D-myo-inositol <=> UDP + G00143 (R05916, EC 2.4.1.198). Catalysed by phosphatidylinositol N-acetylglucosaminyltransferase subunit A: PIGA (125998727); phosphatidylinositol N-acetylglucosaminyltransferase subunit H: PIGH (126004090); phosphatidylinositol N-acetylglucosaminyltransferase subunit C: PIGC (126013461); phosphatidylinositol N-acetylglucosaminyltransferase subunit Q: PIGQ (126000823); dolichol phosphate-mannose biosynthesis regulatory protein: DPM2 (126009679); phosphatidylinositol N-acetylglucosaminyltransferase subunit Y: PIGY (126032071).
2. (GlcNAc)1 (Ino-P)1 => (GlcN)1 (Ino-P)1. G00143 + H2O <=> G00144 + Acetate (R05917, EC 3.5.1.89). Catalysed by N-acetylglucosaminylphosphatidylinositol deacetylase: PIGL (126013748).
3. (GlcN)1 (Ino-P)1 => (GlcN)1 (Ino(acyl)-P)1. Reaction R05918. No gene is listed for this step.
4. (GlcN)1 (Ino(acyl)-P)1 => (GlcN)1 (Ino(acyl)-P)1 (Man)1. Dolichyl phosphate D-mannose + G00145 <=> Dolichyl phosphate + G00146 (R05919, EC 2.4.1.-). Catalysed by GPI mannosyltransferase 1 subunit M: PIGM (126014314); GPI mannosyltransferase 1 subunit X: PIGX (126011849).
5. (GlcN)1 (Ino(acyl)-P)1 (Man)1 <=> (GlcN)1 (Ino(acyl)-P)1 (Man)2. G00146 + Dolichyl phosphate D-mannose <=> G13128 + Dolichyl phosphate (R12350, EC 2.4.1.-). Catalysed by GPI mannosyltransferase 2: PIGV (126011105).
6. (GlcN)1 (Ino(acyl)-P)1 (Man)2 <=> (GlcN)1 (Ino(acyl)-P)1 (Man)2 (EtN)1 (P)1. G13128 + Phosphatidylethanolamine <=> G00148 + 1,2-Diacyl-sn-glycerol (R12351, EC 2.7.-.-). Catalysed by GPI ethanolamine phosphate transferase 1: PIGN (126020603).
7. (GlcN)1 (Ino(acyl)-P)1 (Man)2 (EtN)1 (P)1 => (GlcN)1 (Ino(acyl)-P)1 (Man)3 (EtN)1 (P)1. Dolichyl phosphate D-mannose + G00148 <=> Dolichyl phosphate + G00149 (R05922, EC 2.4.1.-). Catalysed by GPI mannosyltransferase 3: PIGB (126009333).
8. (GlcN)1 (Ino(acyl)-P)1 (Man)3 (EtN)1 (P)1 => (GlcN)1 (Ino(acyl)-P)1 (Man)3 (EtN)2 (P)2. Phosphatidylethanolamine + G00149 <=> 1,2-Diacyl-sn-glycerol + G13044 (R08107, EC 2.7.-.-). Catalysed by GPI ethanolamine phosphate transferase 2/3 subunit F: PIGF (126023948); GPI ethanolamine phosphate transferase 3 subunit O: PIGO (126008774).
9. (GlcN)1 (Ino(acyl)-P)1 (Man)3 (EtN)2 (P)2 => (GlcN)1 (Ino(acyl)-P)1 (Man)3 (EtN)3 (P)3. Phosphatidylethanolamine + G13044 <=> 1,2-Diacyl-sn-glycerol + G13152 (R12702, EC 2.7.-.-). Catalysed by GPI ethanolamine phosphate transferase 2/3 subunit F: PIGF; ethanolamine phosphate transferase 2 subunit G: PIGG (126032322).

Further reactions:
  (GlcN)1 (Ino-P)1 => 6-(alpha-D-glucosaminyl)-1D-myo-inositol. G00144 + H2O <=> 6-(alpha-D-glucosaminyl)-1D-myo-inositol + Phosphatidate (R06623, EC 3.1.4.50). Catalysed by glycosylphosphatidylinositol phospholipase D: GPLD1 (125995999).
  Dolichyl phosphate D-mannose + (GlcN)1 (Ino(acyl)-P)1 (Man)3 (EtN)1 (P)1 => (GlcN)1 (Ino(acyl)-P)1 (Man)4 (EtN)1 (P)1. Dolichyl phosphate D-mannose + G00149 <=> Dolichyl phosphate + G00140 (R07129, EC 2.4.1.-). Catalysed by GPI mannosyltransferase 4: PIGZ (126012144).
  (GlcN)1 (Ino(acyl)-P)1 (Man)4 (EtN)1 (P)1 + Phosphatidylethanolamine => (GlcN)1 (Ino(acyl)-P)1 (Man)4 (EtN)2 (P)2. Phosphatidylethanolamine + G00140 <=> 1,2-Diacyl-sn-glycerol + G00141 (R05923, EC 2.7.-.-). Catalysed by GPI ethanolamine phosphate transferase 2/3 subunit F: PIGF; GPI ethanolamine phosphate transferase 3 subunit O: PIGO.
  (GlcN)1 (Ino(acyl)-P)1 (Man)4 (EtN)2 (P)2 + Phosphatidylethanolamine => (GlcN)1 (Ino(acyl)-P)1 (Man)4 (EtN)3 (P)3. Phosphatidylethanolamine + G00141 <=> 1,2-Diacyl-sn-glycerol + G00151 (R05924, EC 2.7.-.-). Catalysed by GPI ethanolamine phosphate transferase 2/3 subunit F: PIGF; ethanolamine phosphate transferase 2 subunit G: PIGG.
  C22972 => Hexadecanoic acid + C22966. C22972 + H2O <=> C22966 + Hexadecanoic acid (R12687, EC 3.-.-.-). Catalysed by GPI inositol-deacylase: PGAP1.
  C22966 => C22967. C22966 + H2O <=> C22967 + Unsaturated fatty acid (R13395, EC 3.1.1.-). Catalysed by post-GPI attachment to proteins factor 3: PGAP3.
  (GlcN)1 (Man)3 (EtN)2 (P)2 (protein)1 (Ino-P)1 => (GalNAc)1 (GlcN)1 (Man)3 (EtN)2 (P)2 (protein)1 (Ino-P)1. UDP-N-acetyl-D-galactosamine + G13046 <=> UDP + G13350 (R13390). Catalysed by post-GPI attachment to proteins factor 4: PGAP4 (126003781).
  (GalNAc)1 (GlcN)1 (Man)3 (EtN)2 (P)2 (protein)1 (Ino-P)1 => (Gal)1 (GalNAc)1 (GlcN)1 (Man)3 (EtN)2 (P)2 (protein)1 (Ino-P)1. UDP-D-galactose + G13350 <=> UDP + G13351 (R13391, EC 2.4.1.62). Catalysed by ganglioside galactosyltransferase: B3GALT4 (125995689).

Other genes on the map:
  GPAA1 (125997114): GPI-anchor transamidase subunit GAA1 [K05289]
  PIGK (126006391): GPI-anchor transamidase subunit K [K05290]
  PIGS (126006353): GPI-anchor transamidase subunit S [K05291]
  PIGT (126017324): GPI-anchor transamidase subunit T [K05292]
  PIGU (126017364): GPI-anchor transamidase subunit U [K05293]

Modules complete in this genome:
  GPI-anchor remodeling (M00983)
